Organism: Lottiidibacillus patelloidae. Proteins placed by automatic annotation (unreviewed entries).

Member: D-alanine--D-alanine ligase (EC 6.3.2.4). Genes: ddl (CIB95_07230, A0A263BU52)
  2 D-alanine + ATP = D-alanyl-D-alanine + ADP + phosphate + H(+) [RHEA:11224]
Member: UDP-N-acetylmuramate dehydrogenase (EC 1.3.1.98). Genes: murB (CIB95_02775, A0A263BZ00)
  UDP-N-acetyl-alpha-D-muramate + NADP(+) = UDP-N-acetyl-3-O-(1-carboxyvinyl)-alpha-D-glucosamine + NADPH + H(+) [RHEA:12248]
Member: glutamate racemase (EC 5.1.1.3). Genes: murI (CIB95_05945, A0A263BX57)
  L-glutamate = D-glutamate [RHEA:12813]
Member: UDP-N-acetylmuramoyl-L-alanine--D-glutamate ligase (EC 6.3.2.9). Genes: murD (CIB95_02765, A0A263BYF8)
  UDP-N-acetyl-alpha-D-muramoyl-L-alanine + D-glutamate + ATP = UDP-N-acetyl-alpha-D-muramoyl-L-alanyl-D-glutamate + ADP + phosphate + H(+) [RHEA:16429]
Member: UDP-N-acetylglucosamine 1-carboxyvinyltransferase (EC 2.5.1.7). Genes: murA (CIB95_11420, A0A263BS33), murA (CIB95_11105, A0A263BSR4)
  phosphoenolpyruvate + UDP-N-acetyl-alpha-D-glucosamine = UDP-N-acetyl-3-O-(1-carboxyvinyl)-alpha-D-glucosamine + phosphate [RHEA:18681]
Member: UDP-N-acetylmuramate--L-alanine ligase (EC 6.3.2.8). Genes: murC (CIB95_13295, A0A263BQV7)
  UDP-N-acetyl-alpha-D-muramate + L-alanine + ATP = UDP-N-acetyl-alpha-D-muramoyl-L-alanine + ADP + phosphate + H(+) [RHEA:23372]
Member: UDP-N-acetylmuramoyl-L-alanyl-D-glutamate--2,6-diaminopimelate ligase (EC 6.3.2.13). Genes: murE (CIB95_02750, A0A263BYQ8)
  UDP-N-acetyl-alpha-D-muramoyl-L-alanyl-D-glutamate + meso-2,6-diaminopimelate + ATP = UDP-N-acetyl-alpha-D-muramoyl-L-alanyl-gamma-D-glutamyl-meso-2,6-diaminopimelate + ADP + phosphate + H(+) [RHEA:23676]
Member: UDP-N-acetylmuramoyl-tripeptide--D-alanyl-D-alanine ligase (EC 6.3.2.10). Genes: murF (CIB95_02755, A0A263BXS1)
  D-alanyl-D-alanine + UDP-N-acetyl-alpha-D-muramoyl-L-alanyl-gamma-D-glutamyl-meso-2,6-diaminopimelate + ATP = UDP-N-acetyl-alpha-D-muramoyl-L-alanyl-gamma-D-glutamyl-meso-2,6-diaminopimeloyl-D-alanyl-D-alanine + ADP + phosphate + H(+) [RHEA:28374]
Member: phospho-N-acetylmuramoyl-pentapeptide-transferase (EC 2.7.8.13). Genes: mraY (CIB95_02760, A0A263BXQ9)
  UDP-N-acetyl-alpha-D-muramoyl-L-alanyl-gamma-D-glutamyl-meso-2,6-diaminopimeloyl-D-alanyl-D-alanine + di-trans,octa-cis-undecaprenyl phosphate = di-trans,octa-cis-undecaprenyl diphospho-N-acetyl-alpha-D-muramoyl-L-alanyl-D-glutamyl-meso-2,6-diaminopimeloyl-D-alanyl-D-alanine + UMP [RHEA:28386]
Member: undecaprenyldiphospho-muramoylpentapeptide beta-N-acetylglucosaminyltransferase (EC 2.4.1.227). Genes: murG (CIB95_12325, A0A263BSP4)
  di-trans,octa-cis-undecaprenyl diphospho-N-acetyl-alpha-D-muramoyl-L-alanyl-D-glutamyl-meso-2,6-diaminopimeloyl-D-alanyl-D-alanine + UDP-N-acetyl-alpha-D-glucosamine = di-trans,octa-cis-undecaprenyl diphospho-[N-acetyl-alpha-D-glucosaminyl-(1->4)]-N-acetyl-alpha-D-muramoyl-L-alanyl-D-glutamyl-meso-2,6-diaminopimeloyl-D-alanyl-D-alanine + UDP + H(+) [RHEA:31227]
Other members. Genes: CIB95_15790 (A0A263BQ66), CIB95_06590 (A0A263BTR6), CIB95_08110 (A0A263BUK4), CIB95_04310 (A0A263BV64), CIB95_04810 (A0A263BVH3), CIB95_02745 (A0A263BXP0), CIB95_02740 (A0A263BY46)

Pathway: peptidoglycan biosynthesis (cell wall biogenesis) in Lottiidibacillus patelloidae.
